A KEGG organism pathway
Organism: Nicoliella spurrieriana (Prokaryotes > Bacteria > Bacilli > Nicoliella)
The steps and any description are KEGG's general ones. This genome's genes are matched to them by orthology.

Reactions
- 5-Oxoproline => L-Glutamate. ATP + 5-Oxoproline + 2 H2O <=> ADP + Orthophosphate + L-Glutamate (R00251, EC 3.5.2.9). Catalysed by 5-oxoprolinase (ATP-hydrolysing) subunit A: MOO44_06800.
- NADPH + Glutathione disulfide => NADP+ + Glutathione. 2 Glutathione + NADP+ <=> Glutathione disulfide + NADPH + H+ (R00115, EC 1.8.1.7). Catalysed by glutathione reductase (NADPH): MOO44_03700, MOO44_04260, MOO44_04265, MOO44_00685.
- Glutathione => Glutathione disulfide. Hydrogen peroxide + 2 Glutathione <=> Glutathione disulfide + 2 H2O (R00274, EC 1.11.1.9). Catalysed by glutathione peroxidase: MOO44_00750.
- Cys-Gly => Glycine + L-Cysteine. Cys-Gly + H2O <=> L-Cysteine + Glycine (R00899, EC 3.4.11.2). Catalysed by aminopeptidase N: MOO44_00790.
- R-S-Cysteinylglycine => S-Substituted L-cysteine + Glycine. R-S-Cysteinylglycine + H2O <=> S-Substituted L-cysteine + Glycine (R04951, EC 3.4.11.2). Catalysed by aminopeptidase N: MOO44_00790.
- NADP+ => NADPH. 6-Phospho-D-gluconate + NADP+ <=> D-Ribulose 5-phosphate + CO2 + NADPH + H+ (R01528, EC 1.1.1.44). Catalysed by 6-phosphogluconate dehydrogenase: gndA (MOO44_03180).
- NADP+ => NADPH. beta-D-Glucose 6-phosphate + NADP+ <=> D-Glucono-1,5-lactone 6-phosphate + NADPH + H+ (R02736, EC 1.1.1.363, 1.1.1.49). Catalysed by glucose-6-phosphate 1-dehydrogenase: zwf (MOO44_03175).

The pathway described above: Glutathione metabolism - Nicoliella spurrieriana
KEGG pathway lbe00480
Class: Metabolism > Metabolism of other amino acids
